Protein modification > targeting peptide maturation > plastid > plastidial inner envelope protease (AraSP)
Calamus simplicifolius, MapMan bin assignment (PLAZA 5.0)

Identifier: 18.11.3.2
Parent bin: Protein modification > targeting peptide maturation > plastid

Genes assigned to this bin (2):
- CALSI_Maker00030323
- CALSI_Maker00010750
